One subsystem of EMBL GEMs Nonomuraea maritima CGMCC 4 5681, a genome-scale metabolic model of Nonomuraea maritima CGMCC 4 5681: 4 reactions and 3 genes.
The model file names no subsystems; reactions are grouped by the subsystem or pathway that their identifiers have in BiGG, VMH, KEGG or MetaCyc, so a group may be only a fragment of its pathway.

1. Glyoxalate carboligase, EC 4.1.1.47
   2 Glyoxylate + H+ → 2-Hydroxy-3-oxopropanoate + CO2  (cytosol)
   Genes: WP_090758939.1

2. Glycerate kinase, EC 2.7.1.31
   ATP + (R)-Glycerate → 3-Phospho-D-glycerate + ADP + H+  (cytosol)
   Genes: WP_090771966.1

3. Glycolate dehydrogenase (NAD), EC 1.1.1.79
   Glyoxylate + H+ + NADH → Glycolate + NAD+  (cytosol)
   Genes: WP_090768327.1

4. OXACOAL, EC 6.2.1.8
   ATP + CoA + Oxalate → AMP + Oxalyl-CoA + Diphosphate  (cytosol)

Subsystem: Glyoxylate Metabolism